A KEGG organism pathway
Organism: Companilactobacillus zhachilii (Prokaryotes > Bacteria > Bacilli > Companilactobacillus)
Projected from a reference pathway through KEGG orthologs, so not all of it need apply to this organism.

## Reactions
5-Oxopentanoate <=> Glutarate. 5-Oxopentanoate + NAD+ + H2O <=> Glutarate + NADH + H+ (R02401, EC 1.2.1.20). Catalysed by succinate-semialdehyde dehydrogenase / glutarate-semialdehyde dehydrogenase: D1B17_00495.
Acetoacetyl-CoA => Acetyl-CoA. 2 Acetyl-CoA <=> CoA + Acetoacetyl-CoA (R00238, EC 2.3.1.9). Catalysed by acetyl-CoA C-acetyltransferase: D1B17_09650.
Enzyme N6-(dihydrolipoyl)lysine => Enzyme N6-(lipoyl)lysine. Enzyme N6-(dihydrolipoyl)lysine + NAD+ <=> Enzyme N6-(lipoyl)lysine + NADH + H+ (R07618, EC 1.8.1.4). Catalysed by dihydrolipoyl dehydrogenase: lpdA (D1B17_05120).

The pathway described above: Lysine degradation - Companilactobacillus zhachilii
KEGG pathway lzh00310
Class: Metabolism > Amino acid metabolism
